Organism: Marihabitans asiaticum. Proteins placed by automatic annotation (unreviewed entries).

Sub-pathway: 7,8-dihydroneopterin triphosphate from GTP
Step 1 of 1: GTP cyclohydrolase I (EC 3.5.4.16). Genes: folE (FB557_1199, A0A560WDG8)
  GTP + H2O = 7,8-dihydroneopterin 3'-triphosphate + formate + H(+) [RHEA:17473]

Pathway: 7,8-dihydroneopterin triphosphate biosynthesis (cofactor biosynthesis) in Marihabitans asiaticum.
